Pathway: Lipopolysaccharide biosynthesis - Desulfuromonas soudanensis
KEGG pathway des00540
Organism: Desulfuromonas soudanensis (Prokaryotes > Bacteria > Thermodesulfobacteriota > Desulfuromonas)
Genes are placed on KEGG's reference pathway by orthology. The organism may not use every step.
Class: Metabolism > Glycan biosynthesis and metabolism

[KDO2-lipid A biosynthesis, Raetz pathway, LpxL-LpxM type (module M00060, partly present)]
1. UDP-N-acetyl-alpha-D-glucosamine => UDP-3-O-(3-hydroxytetradecanoyl)-N-acetylglucosamine. (3R)-3-Hydroxytetradecanoyl-[acyl-carrier protein] + UDP-N-acetyl-alpha-D-glucosamine <=> Acyl-carrier protein + UDP-3-O-(3-hydroxytetradecanoyl)-N-acetylglucosamine (R04567, EC 2.3.1.129). Catalysed by UDP-N-acetylglucosamine acyltransferase: lpxA (DSOUD_1667).
2. UDP-3-O-(3-hydroxytetradecanoyl)-N-acetylglucosamine => UDP-3-O-(3-hydroxytetradecanoyl)-D-glucosamine. UDP-3-O-(3-hydroxytetradecanoyl)-N-acetylglucosamine + H2O <=> UDP-3-O-(3-hydroxytetradecanoyl)-D-glucosamine + Acetate (R04587, EC 3.5.1.108). Catalysed by UDP-3-O-[3-hydroxymyristoyl] N-acetylglucosamine deacetylase: lpxC (DSOUD_2714).
3. UDP-3-O-(3-hydroxytetradecanoyl)-D-glucosamine => UDP-2,3-bis(3-hydroxytetradecanoyl)glucosamine. UDP-3-O-(3-hydroxytetradecanoyl)-D-glucosamine + (3R)-3-Hydroxytetradecanoyl-[acyl-carrier protein] <=> UDP-2,3-bis(3-hydroxytetradecanoyl)glucosamine + Acyl-carrier protein (R04550, EC 2.3.1.191). Catalysed by UDP-3-O-[3-hydroxymyristoyl] glucosamine N-acyltransferase: lpxD (DSOUD_1665).
4. UDP-2,3-bis(3-hydroxytetradecanoyl)glucosamine => Lipid X. UDP-2,3-bis(3-hydroxytetradecanoyl)glucosamine + H2O <=> UMP + Lipid X (R04549, EC 3.6.1.54). Catalysed by UDP-2,3-diacylglucosamine hydrolase: lpxH (DSOUD_2293).
5. UDP-2,3-bis(3-hydroxytetradecanoyl)glucosamine + Lipid X => Lipid A disaccharide. UDP-2,3-bis(3-hydroxytetradecanoyl)glucosamine + Lipid X <=> UDP + Lipid A disaccharide (R04606, EC 2.4.1.182). Catalysed by lipid-A-disaccharide synthase: lpxB (DSOUD_1668).
6. Lipid A disaccharide => 2,3,2'3'-Tetrakis(3-hydroxytetradecanoyl)-D-glucosaminyl-1,6-beta-D-glucosamine 1,4'-bisphosphate. ATP + Lipid A disaccharide <=> ADP + 2,3,2'3'-Tetrakis(3-hydroxytetradecanoyl)-D-glucosaminyl-1,6-beta-D-glucosamine 1,4'-bisphosphate (R04657, EC 2.7.1.130). Catalysed by tetraacyldisaccharide 4'-kinase: lpxK (DSOUD_1672).
7. 2,3,2'3'-Tetrakis(3-hydroxytetradecanoyl)-D-glucosaminyl-1,6-beta-D-glucosamine 1,4'-bisphosphate => 3-Deoxy-D-manno-octulosonyl-lipid IV(A). 2,3,2'3'-Tetrakis(3-hydroxytetradecanoyl)-D-glucosaminyl-1,6-beta-D-glucosamine 1,4'-bisphosphate + CMP-3-deoxy-D-manno-octulosonate <=> 3-Deoxy-D-manno-octulosonyl-lipid IV(A) + CMP (R04658, EC 2.4.99.12). Catalysed by 3-deoxy-D-manno-octulosonic-acid transferase: kdtA (DSOUD_1671).
8. 3-Deoxy-D-manno-octulosonyl-lipid IV(A) => KDO2-lipid IVA. 3-Deoxy-D-manno-octulosonyl-lipid IV(A) + CMP-3-deoxy-D-manno-octulosonate <=> KDO2-lipid IVA + CMP (R05074, EC 2.4.99.13). Catalysed by 3-deoxy-D-manno-octulosonic-acid transferase: kdtA.
9. KDO2-lipid IVA => Lauroyl-KDO2-lipid IV(A). Dodecanoyl-[acyl-carrier protein] + KDO2-lipid IVA <=> Lauroyl-KDO2-lipid IV(A) + Acyl-carrier protein (R05146, EC 2.3.1.241). Catalysed by Kdo2-lipid IVA lauroyltransferase/acyltransferase: DSOUD_2016.
10. Lauroyl-KDO2-lipid IV(A) => KDO2-lipid A. Reaction R05075. No gene is listed for this step.

[Further reactions]
  Lipid IVB => Deacyl-lipid IVB. Lipid IVB + H2O <=> Deacyl-lipid IVB + (R)-3-Hydroxymyristic acid (R12198, EC 3.1.1.-). Catalysed by lipid A 3-O-deacylase: DSOUD_1238.
  2,3,2'3'-Tetrakis(3-hydroxytetradecanoyl)-D-glucosaminyl-1,6-beta-D-glucosamine 1,4'-bisphosphate => Deacyl-lipid IVA. 2,3,2'3'-Tetrakis(3-hydroxytetradecanoyl)-D-glucosaminyl-1,6-beta-D-glucosamine 1,4'-bisphosphate + H2O <=> Deacyl-lipid IVA + (R)-3-Hydroxymyristic acid (R12199, EC 3.1.1.-). Catalysed by lipid A 3-O-deacylase: DSOUD_1238.
  Octadecanoyl-[acyl-carrier protein] + H. pylori KDO2-lipid IVA <=> Stearoyl-KDO2-lipid IVA + Acyl-carrier protein (R12193, EC 2.3.1.-). Catalysed by Kdo2-lipid IVA lauroyltransferase/acyltransferase: DSOUD_2016.
  3-Deoxy-D-manno-octulosonyl-lipid IV(A) + CMP-3-deoxy-D-manno-octulosonate <=> Di[3-deoxy-D-manno-octulosonyl]-lipid IV(A) + CMP (R06285, EC 2.4.99.13). Catalysed by 3-deoxy-D-manno-octulosonic-acid transferase: kdtA.
